Pathway: Protein processing in endoplasmic reticulum - Endozoicomonas montiporae
KEGG pathway emp04141
Organism: Endozoicomonas montiporae (Prokaryotes > Bacteria > other Gammaproteobacteria > Endozoicomonas)
The steps and any description are KEGG's general ones. This genome's genes are matched to them by orthology.
Class: Genetic Information Processing > Folding, sorting and degradation

## Genes
  htpG (EZMO1_2678): molecular chaperone HtpG [K04079]
